Coenzyme A biosynthesis in Sphingobium ummariense RL-3

Class: Cofactor biosynthesis. Proteins placed by automatic annotation (unreviewed entries).

Sub-pathway: CoA from (R)-pantothenate
Step 1 of 5: pantothenate kinase (EC 2.7.1.33). Genes: coaX (M529_00500, T0KL73)
  (R)-pantothenate + ATP = (R)-4'-phosphopantothenate + ADP + H(+) [RHEA:16373]
Step 3 of 5: phosphopantothenoylcysteine decarboxylase (EC 4.1.1.36); phosphopantothenate--cysteine ligase (CTP) (EC 6.3.2.5). Genes: coaBC (M529_00325, T0IZ86)
  N-[(R)-4-phosphopantothenoyl]-L-cysteine + H(+) = (R)-4'-phosphopantetheine + CO2 [RHEA:16793]
  (R)-4'-phosphopantothenate + L-cysteine + CTP = N-[(R)-4-phosphopantothenoyl]-L-cysteine + CMP + diphosphate + H(+) [RHEA:19397]
Step 4 of 5: pantetheine-phosphate adenylyltransferase (EC 2.7.7.3). Genes: coaD (M529_11265, T0J279)
  (R)-4'-phosphopantetheine + ATP + H(+) = 3'-dephospho-CoA + diphosphate [RHEA:19801]
Step 5 of 5: dephospho-CoA kinase (EC 2.7.1.24). Genes: coaE (M529_17050, T0KBX3)
  3'-dephospho-CoA + ATP = ADP + CoA + H(+) [RHEA:18245]
